Organism: Sequoiadendron giganteum
Source: MapMan bin assignment (PLAZA 5.0)

Genes assigned to this bin (2):
- SEGI_18917
- SEGI_26077

MapMan bin: Protein biosynthesis > organelle machinery > translation elongation > elongation factor (EF-G)
Identifier: 17.7.4.3
Parent bin: Protein biosynthesis > organelle machinery > translation elongation
